5-methoxycarbonylmethyl-2-thiouridine-tRNA biosynthesis in Trichoplax adhaerens

Class: tRNA modification. Proteins placed by automatic annotation (unreviewed entries).

Member: tRNA carboxymethyluridine synthase (EC 2.3.1.311). Genes: TRIADDRAFT_50528 (B3S1C1)
  uridine(34) in tRNA + acetyl-CoA + S-adenosyl-L-methionine + H2O = 5-(carboxymethyl)uridine(34) in tRNA + 5'-deoxyadenosine + L-methionine + CoA + 2 H(+) [RHEA:61020]
Other members. Genes: TRIADDRAFT_53360 (B3RP08), TRIADDRAFT_55003 (B3RQI6), TRIADDRAFT_22184 (B3RS14), TRIADDRAFT_55610 (B3RVD1), TRIADDRAFT_57512 (B3RZM9), TRIADDRAFT_30260 (B3S6Z8), TRIADDRAFT_61093 (B3SA08), TRIADDRAFT_62349 (B3SDJ0)
